# Vesicle trafficking > endocytic trafficking > ubiquitylated cargo adaptation > cargo deubiquitination > deubiquitinase recruiting protein (BRO1)

Organism: Ceratophyllum demersum
Source: MapMan bin assignment (PLAZA 5.0)

Genes assigned to this bin (4):
CDE04G1728, CDE04G3131, CDE07G1409, CDE08G0886

Identifier: 22.4.3.2.2
Parent bin: Vesicle trafficking > endocytic trafficking > ubiquitylated cargo adaptation > cargo deubiquitination
